Organism: Bacteriovorax stolpii. Proteins placed by automatic annotation (unreviewed entries).

Member: enoyl-[acyl-carrier-protein] reductase (NADH) (EC 1.3.1.9). Genes: C0V70_08390 (A0A2K9NRH0), C0V70_11235 (A0A2K9NV70)
  a 2,3-saturated acyl-[ACP] + NAD(+) = a (2E)-enoyl-[ACP] + NADH + H(+) [RHEA:10240]
Member: beta-ketoacyl-[acyl-carrier-protein] synthase III (EC 2.3.1.180). Genes: fabH (C0V70_11505, A0A2K9NTA5), fabH (C0V70_14755, A0A2K9NV06)
  malonyl-[ACP] + acetyl-CoA + H(+) = 3-oxobutanoyl-[ACP] + CO2 + CoA [RHEA:12080]
Member: beta-ketoacyl-[acyl-carrier-protein] synthase I (EC 2.3.1.41); beta-ketoacyl-[acyl-carrier-protein] synthase II (EC 2.3.1.179). Genes: fabF (C0V70_14775, A0A2K9NV02)
  a fatty acyl-[ACP] + malonyl-[ACP] + H(+) = a 3-oxoacyl-[ACP] + holo-[ACP] + CO2 [RHEA:22836]
  (9Z)-hexadecenoyl-[ACP] + malonyl-[ACP] + H(+) = 3-oxo-(11Z)-octadecenoyl-[ACP] + holo-[ACP] + CO2 [RHEA:55040]
Other members. Genes: acpP (C0V70_14770, A0A2K9NWB3)

Pathway: fatty acid biosynthesis (lipid metabolism) in Bacteriovorax stolpii.
